EMBL GEMs Neisseria animaloris DSM 21642: Cell Envelope Biosynthesis
Organism: Neisseria animaloris DSM 21642
118 reactions and 38 genes.
The model file names no subsystems; reactions are grouped by the subsystem or pathway that their identifiers have in BiGG, VMH, KEGG or MetaCyc, so a group may be only a fragment of its pathway.

1. 3-oxoacyl-[acyl-carrier-protein] reductase (n-C4:0) (3OAR40), EC 1.1.1.100
   Acetoacetyl-ACP + H+ + NADPH ⇌ (3R)-3-Hydroxyacyl-[acyl-carrier protein] + NADP+  (cytosol)
   Genes: WP_085389220.1 or WP_085389611.1 or WP_085391052.1

2. 3-hydroxyacyl-[acyl-carrier-protein] dehydratase (n-C4:0) (3HAD40), EC 4.2.1.58
   (3R)-3-Hydroxyacyl-[acyl-carrier protein] → But-2-enoyl-[acyl-carrier protein] + H2O  (cytosol)
   Genes: WP_085390072.1

3. Enoyl-[acyl-carrier-protein] reductase (NADH) (n-C4:0) (EAR40x), EC 2.3.1.-
   But-2-enoyl-[acyl-carrier protein] + H+ + NADH → Butyryl-ACP (n-C4:0ACP) + NAD+  (cytosol)
   Genes: WP_085389372.1 or WP_085390316.1

4. 3-oxoacyl-[acyl-carrier-protein] synthase (n-C6:0) (3OAS60), EC 2.3.1.86
   Butyryl-ACP (n-C4:0ACP) + H+ + Malonyl-[acyl-carrier protein] → 3-Oxohexanoyl-[acyl-carrier protein] + Acyl carrier protein + CO2  (cytosol)
   Genes: WP_085389193.1 or WP_085389781.1 or WP_085389782.1 or WP_085391049.1

5. 3-oxoacyl-[acyl-carrier-protein] reductase (n-C6:0) (3OAR60), EC 2.3.1.86
   3-Oxohexanoyl-[acyl-carrier protein] + H+ + NADPH ⇌ (R)-3-Hydroxyhexanoyl-[acyl-carrier protein] + NADP+  (cytosol)
   Genes: WP_085389220.1 or WP_085389611.1 or WP_085391052.1

6. 3-hydroxyacyl-[acyl-carrier-protein] dehydratase (n-C6:0) (3HAD60), EC 4.2.1.59
   (R)-3-Hydroxyhexanoyl-[acyl-carrier protein] → H2O + Trans-Hex-2-enoyl-[acyl-carrier protein]  (cytosol)
   Genes: WP_085390072.1

7. Enoyl-[acyl-carrier-protein] reductase (NADH) (n-C6:0) (EAR60x), EC 2.3.1.-
   H+ + NADH + Trans-Hex-2-enoyl-[acyl-carrier protein] → Hexanoyl-ACP (n-C6:0ACP) + NAD+  (cytosol)
   Genes: WP_085389372.1 or WP_085390316.1

8. 3-oxoacyl-[acyl-carrier-protein] synthase (n-C8:0) (3OAS80), EC 2.3.1.86
   H+ + Hexanoyl-ACP (n-C6:0ACP) + Malonyl-[acyl-carrier protein] → 3-Oxooctanoyl-[acyl-carrier protein] + Acyl carrier protein + CO2  (cytosol)
   Genes: WP_085389193.1 or WP_085389781.1 or WP_085389782.1 or WP_085391049.1

9. 3-oxoacyl-[acyl-carrier-protein] reductase (n-C8:0) (3OAR80), EC 2.3.1.86
   3-Oxooctanoyl-[acyl-carrier protein] + H+ + NADPH ⇌ (R)-3-Hydroxyoctanoyl-[acyl-carrier protein] + NADP+  (cytosol)
   Genes: WP_085389220.1 or WP_085389611.1 or WP_085391052.1

10. 3-hydroxyacyl-[acyl-carrier-protein] dehydratase (n-C8:0) (3HAD80), EC 4.2.1.59
   (R)-3-Hydroxyoctanoyl-[acyl-carrier protein] → H2O + Trans-Oct-2-enoyl-[acyl-carrier protein]  (cytosol)
   Genes: WP_085390072.1

11. Enoyl-[acyl-carrier-protein] reductase (NADH) (n-C8:0) (EAR80x), EC 2.3.1.-
   H+ + NADH + Trans-Oct-2-enoyl-[acyl-carrier protein] → NAD+ + Octanoyl-ACP (n-C8:0ACP)  (cytosol)
   Genes: WP_085389372.1 or WP_085390316.1

12. 3-oxoacyl-[acyl-carrier-protein] synthase (n-C10:0) (3OAS100), EC 2.3.1.86
   H+ + Malonyl-[acyl-carrier protein] + Octanoyl-ACP (n-C8:0ACP) → 3-Oxodecanoyl-[acyl-carrier protein] + Acyl carrier protein + CO2  (cytosol)
   Genes: WP_085389193.1 or WP_085389781.1 or WP_085389782.1 or WP_085391049.1

13. 3-oxoacyl-[acyl-carrier-protein] reductase (n-C10:0) (3OAR100), EC 2.3.1.86
   3-Oxodecanoyl-[acyl-carrier protein] + H+ + NADPH ⇌ (R)-3-Hydroxydecanoyl-[acyl-carrier protein] + NADP+  (cytosol)
   Genes: WP_085389220.1 or WP_085389611.1 or WP_085391052.1

14. 3-hydroxyacyl-[acyl-carrier-protein] dehydratase (n-C10:0) (3HAD100), EC 4.2.1.59
   (R)-3-Hydroxydecanoyl-[acyl-carrier protein] → H2O + Trans-Dec-2-enoyl-[acyl-carrier protein]  (cytosol)
   Genes: WP_085390072.1

15. Enoyl-[acyl-carrier-protein] reductase (NADH) (n-C10:0) (EAR100x), EC 2.3.1.-
   H+ + NADH + Trans-Dec-2-enoyl-[acyl-carrier protein] → Decanoyl-ACP (n-C10:0ACP) + NAD+  (cytosol)
   Genes: WP_085389372.1 or WP_085390316.1

16. 3-oxoacyl-[acyl-carrier-protein] synthase (n-C12:0) (3OAS120), EC 2.3.1.86
   Decanoyl-ACP (n-C10:0ACP) + H+ + Malonyl-[acyl-carrier protein] → 3-Oxododecanoyl-[acyl-carrier protein] + Acyl carrier protein + CO2  (cytosol)
   Genes: WP_085389193.1 or WP_085389781.1 or WP_085389782.1 or WP_085391049.1

17. 3-oxoacyl-[acyl-carrier-protein] reductase (n-C12:0) (3OAR120), EC 2.3.1.86
   3-Oxododecanoyl-[acyl-carrier protein] + H+ + NADPH ⇌ (R)-3-Hydroxydodecanoyl-[acyl-carrier protein] + NADP+  (cytosol)
   Genes: WP_085389220.1 or WP_085389611.1 or WP_085391052.1

18. 3-hydroxyacyl-[acyl-carrier-protein] dehydratase (n-C12:0) (3HAD120), EC 4.2.1.59
   (R)-3-Hydroxydodecanoyl-[acyl-carrier protein] → H2O + Trans-Dodec-2-enoyl-[acyl-carrier protein]  (cytosol)
   Genes: WP_085390072.1

19. Enoyl-[acyl-carrier-protein] reductase (NADH) (n-C12:0) (EAR120x), EC 2.3.1.-
   H+ + NADH + Trans-Dodec-2-enoyl-[acyl-carrier protein] → Dodecanoyl-ACP (n-C12:0ACP) + NAD+  (cytosol)
   Genes: WP_085389372.1 or WP_085390316.1

20. 3-oxoacyl-[acyl-carrier-protein] synthase (n-C14:0) (3OAS140), EC 2.3.1.86
   Dodecanoyl-ACP (n-C12:0ACP) + H+ + Malonyl-[acyl-carrier protein] → 3-Oxotetradecanoyl-[acyl-carrier protein] + Acyl carrier protein + CO2  (cytosol)
   Genes: WP_085389193.1 or WP_085389781.1 or WP_085389782.1 or WP_085391049.1

21. 3-oxoacyl-[acyl-carrier-protein] reductase (n-C14:0) (3OAR140), EC 2.3.1.86
   3-Oxotetradecanoyl-[acyl-carrier protein] + H+ + NADPH ⇌ (R)-3-Hydroxytetradecanoyl-[acyl-carrier protein] + NADP+  (cytosol)
   Genes: WP_085389220.1 or WP_085389611.1 or WP_085391052.1

22. 3-hydroxyacyl-[acyl-carrier-protein] dehydratase (n-C14:0) (3HAD140), EC 4.2.1.59
   (R)-3-Hydroxytetradecanoyl-[acyl-carrier protein] → H2O + Trans-Tetradec-2-enoyl-[acyl-carrier protein]  (cytosol)
   Genes: WP_085390072.1

23. Enoyl-[acyl-carrier-protein] reductase (NADH) (n-C14:0) (EAR140x), EC 2.3.1.-
   H+ + NADH + Trans-Tetradec-2-enoyl-[acyl-carrier protein] → Myristoyl-ACP (n-C14:0ACP) + NAD+  (cytosol)
   Genes: WP_085389372.1 or WP_085390316.1

24. 3-oxoacyl-[acyl-carrier-protein] synthase (n-C16:0) (3OAS160), EC 2.3.1.86
   H+ + Malonyl-[acyl-carrier protein] + Myristoyl-ACP (n-C14:0ACP) → 3-Oxohexadecanoyl-[acyl-carrier protein] + Acyl carrier protein + CO2  (cytosol)
   Genes: WP_085389193.1 or WP_085389781.1 or WP_085389782.1 or WP_085391049.1

25. 3-oxoacyl-[acyl-carrier-protein] reductase (n-C16:0) (3OAR160), EC 2.3.1.86
   3-Oxohexadecanoyl-[acyl-carrier protein] + H+ + NADPH ⇌ R-3-hydroxypalmitoyl-[acyl-carrier protein] + NADP+  (cytosol)
   Genes: WP_085389220.1 or WP_085389611.1 or WP_085391052.1

26. 3-hydroxyacyl-[acyl-carrier-protein] dehydratase (n-C16:0) (3HAD160), EC 4.2.1.59
   R-3-hydroxypalmitoyl-[acyl-carrier protein] → H2O + Trans-Hexadec-2-enoyl-[acyl-carrier protein]  (cytosol)
   Genes: WP_085390072.1

27. Enoyl-[acyl-carrier-protein] reductase (NADH) (n-C16:0) (EAR160x), EC 1.3.1.9
   H+ + NADH + Trans-Hexadec-2-enoyl-[acyl-carrier protein] → NAD+ + Palmitoyl-ACP (n-C16:0ACP)  (cytosol)
   Genes: WP_085389372.1 or WP_085390316.1

28. 3-oxoacyl-[acyl-carrier-protein] synthase (n-C18:0) (3OAS180), EC 2.3.1.41
   H+ + Malonyl-[acyl-carrier protein] + Palmitoyl-ACP (n-C16:0ACP) → 3-Oxooctadecanoyl-[acyl-carrier protein] + Acyl carrier protein + CO2  (cytosol)
   Genes: WP_085389193.1 or WP_085389781.1 or WP_085389782.1 or WP_085391049.1

29. 3-oxoacyl-[acyl-carrier-protein] reductase (n-C18:0) (3OAR180), EC 1.1.1.100
   3-Oxooctadecanoyl-[acyl-carrier protein] + H+ + NADPH ⇌ (R)-3-Hydroxyoctadecanoyl-[acyl-carrier protein] + NADP+  (cytosol)
   Genes: WP_085389220.1 or WP_085389611.1 or WP_085391052.1

30. 3-hydroxyacyl-[acyl-carrier-protein] dehydratase (n-C18:0) (3HAD180), EC 4.2.1.61
   (R)-3-Hydroxyoctadecanoyl-[acyl-carrier protein] → H2O + Trans-octadec-2-enoyl-[acyl-carrier protein]  (cytosol)
   Genes: WP_085390072.1

31. Enoyl-[acyl-carrier-protein] reductase (NADH) (n-C18:0) (EAR180x), EC 1.3.1.9
   H+ + NADH + Trans-octadec-2-enoyl-[acyl-carrier protein] → NAD+ + Octadecanoyl-ACP (n-C18:0ACP)  (cytosol)
   Genes: WP_085389372.1 or WP_085390316.1

32. Enoyl-[acyl-carrier-protein] reductase (NADPH) (n-C18:0) (EAR180y), EC 1.3.1.10
   H+ + NADPH + Trans-octadec-2-enoyl-[acyl-carrier protein] → NADP+ + Octadecanoyl-ACP (n-C18:0ACP)  (cytosol)
   Genes: WP_085389372.1

33. Acyl-[acyl-carrier-protein] synthetase (n-C14:0) (AACPS1), EC 6.2.1.20
   Acyl carrier protein + ATP + Tetradecanoate (n-C14:0) → AMP + Myristoyl-ACP (n-C14:0ACP) + Diphosphate  (cytosol)
   Genes: WP_085389837.1

34. Acyl-[acyl-carrier-protein] synthetase  (n-C14:1) (AACPS2), EC 6.2.1.20
   Acyl carrier protein + ATP + Tetradecenoate (n-C14:1) → AMP + Diphosphate + Cis-tetradec-7-enoyl-[acyl-carrier protein] (n-C14:1)  (cytosol)
   Genes: WP_085389837.1

35. 3-oxoacyl-[acyl-carrier-protein] synthase (n-C16:1) (3OAS161), EC 2.3.1.41
   H+ + Malonyl-[acyl-carrier protein] + Cis-tetradec-7-enoyl-[acyl-carrier protein] (n-C14:1) → 3-oxo-cis-palm-9-eoyl-[acyl-carrier protein] + Acyl carrier protein + CO2  (cytosol)
   Genes: WP_085389193.1 or WP_085389781.1 or WP_085389782.1 or WP_085391049.1

36. 3-oxoacyl-[acyl-carrier-protein] reductase (n-C16:1) (3OAR161), EC 1.1.1.100
   3-oxo-cis-palm-9-eoyl-[acyl-carrier protein] + H+ + NADPH → (R)-3-hydroxy-cis-palm-9-eoyl-[acyl-carrier protein] + NADP+  (cytosol)
   Genes: WP_085389220.1 or WP_085389611.1 or WP_085391052.1

37. 3-hydroxyacyl-[acyl-carrier-protein] dehydratase (n-C16:1) (3HAD161), EC 4.2.1.61
   (R)-3-hydroxy-cis-palm-9-eoyl-[acyl-carrier protein] → H2O + Trans-3-cis-9-palmitoleoyl-[acyl-carrier protein]  (cytosol)
   Genes: WP_085390072.1

38. Enoyl-[acyl-carrier-protein] reductase (NADH) (n-C16:1) (EAR161x), EC 1.3.1.9
   H+ + NADH + Trans-3-cis-9-palmitoleoyl-[acyl-carrier protein] → Cis-hexadec-9-enoyl-[acyl-carrier protein] (n-C16:1) + NAD+  (cytosol)
   Genes: WP_085389372.1 or WP_085390316.1

39. 3-oxoacyl-[acyl-carrier-protein] synthase (n-C18:1) (3OAS181), EC 2.3.1.179
   H+ + Cis-hexadec-9-enoyl-[acyl-carrier protein] (n-C16:1) + Malonyl-[acyl-carrier protein] → 3-oxo-cis-vacc-11-enoyl-[acyl-carrier protein] + Acyl carrier protein + CO2  (cytosol)
   Genes: WP_085389193.1 or WP_085389781.1 or WP_085389782.1 or WP_085391049.1

40. 3-oxoacyl-[acyl-carrier-protein] reductase (n-C18:1) (3OAR181), EC 1.1.1.100
   3-oxo-cis-vacc-11-enoyl-[acyl-carrier protein] + H+ + NADPH → (R)-3-hydroxy-cis-vacc-11-enoyl-[acyl-carrier protein] + NADP+  (cytosol)
   Genes: WP_085389220.1 or WP_085389611.1 or WP_085391052.1

41. 3-hydroxyacyl-[acyl-carrier-protein] dehydratase (n-C18:1) (3HAD181), EC 4.2.1.61
   (R)-3-hydroxy-cis-vacc-11-enoyl-[acyl-carrier protein] → H2O + Trans-3-cis-11-vacceoyl-[acyl-carrier protein]  (cytosol)
   Genes: WP_085390072.1

42. Enoyl-[acyl-carrier-protein] reductase (NADH) (n-C18:1) (EAR181x), EC 1.3.1.9
   H+ + NADH + Trans-3-cis-11-vacceoyl-[acyl-carrier protein] → NAD+ + Cis-octadec-11-enoyl-[acyl-carrier protein] (n-C18:1)  (cytosol)
   Genes: WP_085389372.1 or WP_085390316.1

43. Enoyl-[acyl-carrier-protein] reductase (NADPH) (n-C18:1) (EAR181y), EC 1.3.1.10
   H+ + NADPH + Trans-3-cis-11-vacceoyl-[acyl-carrier protein] → NADP+ + Cis-octadec-11-enoyl-[acyl-carrier protein] (n-C18:1)  (cytosol)
   Genes: WP_085389372.1

44. Acyl-[acyl-carrier-protein] synthetase  (n-C16:0) (AACPS3), EC 6.2.1.20
   Acyl carrier protein + ATP + Hexadecanoate (n-C16:0) → AMP + Palmitoyl-ACP (n-C16:0ACP) + Diphosphate  (cytosol)
   Genes: WP_085389837.1

45. Acyl-[acyl-carrier-protein] synthetase  (n-C16:1) (AACPS4)
   Acyl carrier protein + ATP + Hexadecenoate (n-C16:1) → AMP + Cis-hexadec-9-enoyl-[acyl-carrier protein] (n-C16:1) + Diphosphate  (cytosol)
   Genes: WP_085389837.1

46. Acyl-[acyl-carrier-protein] synthetase  (n-C18:1) (AACPS5)
   Acyl carrier protein + ATP + Octadecenoate (n-C18:1) → AMP + Cis-octadec-11-enoyl-[acyl-carrier protein] (n-C18:1) + Diphosphate  (cytosol)
   Genes: WP_085389837.1

47. Acyl-[acyl-carrier-protein] synthetase  (n-C18:0) (AACPS6), EC 6.2.1.20
   Acyl carrier protein + ATP + Octadecanoate (n-C18:0) → AMP + Octadecanoyl-ACP (n-C18:0ACP) + Diphosphate  (cytosol)
   Genes: WP_085389837.1

48. Acyl-[acyl-carrier-protein] synthetase  (n-C12:0) (AACPS7), EC 6.2.1.
   Acyl carrier protein + ATP + Dodecanoate (n-C12:0) → AMP + Dodecanoyl-ACP (n-C12:0ACP) + Diphosphate  (cytosol)
   Genes: WP_085389837.1

49. Acyl-[acyl-carrier-protein] synthetase  (n-C10:0) (AACPS8), EC 6.2.1.20
   Acyl carrier protein + ATP + Decanoate (n-C10:0) → AMP + Decanoyl-ACP (n-C10:0ACP) + Diphosphate  (cytosol)
   Genes: WP_085389837.1

50. Acyl-[acyl-carrier-protein] synthetase  (n-C8:0) (AACPS9), EC 6.2.1.
   Acyl carrier protein + ATP + Octanoate (n-C8:0) → AMP + Octanoyl-ACP (n-C8:0ACP) + Diphosphate  (cytosol)
   Genes: WP_085389837.1

51. Enoyl-[acyl-carrier-protein] reductase (NADPH) (n-C16:1) (EAR161y), EC 1.3.1.10
   H+ + NADPH + Trans-3-cis-9-palmitoleoyl-[acyl-carrier protein] → Cis-hexadec-9-enoyl-[acyl-carrier protein] (n-C16:1) + NADP+  (cytosol)
   Genes: WP_085389372.1

52. Enoyl-[acyl-carrier-protein] reductase (NADPH) (n-C16:0) (EAR160y), EC 1.3.1.10
   H+ + NADPH + Trans-Hexadec-2-enoyl-[acyl-carrier protein] → NADP+ + Palmitoyl-ACP (n-C16:0ACP)  (cytosol)
   Genes: WP_085389372.1

53. Enoyl-[acyl-carrier-protein] reductase (NADPH) (n-C14:0) (EAR140y), EC 2.3.1.86
   H+ + NADPH + Trans-Tetradec-2-enoyl-[acyl-carrier protein] → Myristoyl-ACP (n-C14:0ACP) + NADP+  (cytosol)
   Genes: WP_085389372.1

54. Enoyl-[acyl-carrier-protein] reductase (NADPH) (n-C12:0) (EAR120y), EC 2.3.1.86
   H+ + NADPH + Trans-Dodec-2-enoyl-[acyl-carrier protein] → Dodecanoyl-ACP (n-C12:0ACP) + NADP+  (cytosol)
   Genes: WP_085389372.1

55. Enoyl-[acyl-carrier-protein] reductase (NADPH) (n-C10:0) (EAR100y), EC 2.3.1.86
   H+ + NADPH + Trans-Dec-2-enoyl-[acyl-carrier protein] → Decanoyl-ACP (n-C10:0ACP) + NADP+  (cytosol)
   Genes: WP_085389372.1

56. Trans-2-decenoyl-ACP isomerase (T2DECAI)
   Trans-Dec-2-enoyl-[acyl-carrier protein] ⇌ Cis-dec-3-enoyl-[acyl-carrier protein] (n-C10:1)  (cytosol)

57. 3-oxoacyl-[acyl-carrier-protein] synthase (n-C12:1) (3OAS121), EC 2.3.1.41
   Cis-dec-3-enoyl-[acyl-carrier protein] (n-C10:1) + H+ + Malonyl-[acyl-carrier protein] → 3-oxo-cis-dodec-5-enoyl-[acyl-carrier protein] + Acyl carrier protein + CO2  (cytosol)
   Genes: WP_085389193.1 or WP_085389781.1 or WP_085389782.1 or WP_085391049.1

58. 3-oxoacyl-[acyl-carrier-protein] reductase (n-C12:1) (3OAR121), EC 1.1.1.100
   3-oxo-cis-dodec-5-enoyl-[acyl-carrier protein] + H+ + NADPH → (R)-3-hydroxy-cis-dodec-5-enoyl-[acyl-carrier protein] + NADP+  (cytosol)
   Genes: WP_085389220.1 or WP_085389611.1 or WP_085391052.1

59. 3-hydroxyacyl-[acyl-carrier-protein] dehydratase (n-C12:1) (3HAD121), EC 4.2.1.61
   (R)-3-hydroxy-cis-dodec-5-enoyl-[acyl-carrier protein] → H2O + Trans-3-cis-5-dodecenoyl-[acyl-carrier protein]  (cytosol)
   Genes: WP_085390072.1

60. Enoyl-[acyl-carrier-protein] reductase (NADH) (n-C12:1) (EAR121x), EC 1.3.1.9
   H+ + NADH + Trans-3-cis-5-dodecenoyl-[acyl-carrier protein] → Cis-dodec-5-enoyl-[acyl-carrier protein] (n-C12:1) + NAD+  (cytosol)
   Genes: WP_085389372.1 or WP_085390316.1

61. 3-oxoacyl-[acyl-carrier-protein] synthase (n-C14:1) (3OAS141), EC 2.3.1.41
   Cis-dodec-5-enoyl-[acyl-carrier protein] (n-C12:1) + H+ + Malonyl-[acyl-carrier protein] → 3-oxo-cis-myristol-7-eoyl-[acyl-carrier protein] + Acyl carrier protein + CO2  (cytosol)
   Genes: WP_085389193.1 or WP_085389781.1 or WP_085389782.1 or WP_085391049.1

62. 3-oxoacyl-[acyl-carrier-protein] reductase (n-C14:1) (3OAR141), EC 1.1.1.100
   3-oxo-cis-myristol-7-eoyl-[acyl-carrier protein] + H+ + NADPH → (R)-3-hydroxy-cis-myristol-7-eoyl-[acyl-carrier protein] + NADP+  (cytosol)
   Genes: WP_085389220.1 or WP_085389611.1 or WP_085391052.1

63. 3-hydroxyacyl-[acyl-carrier-protein] dehydratase (n-C14:1) (3HAD141), EC 4.2.1.61
   (R)-3-hydroxy-cis-myristol-7-eoyl-[acyl-carrier protein] → H2O + Trans-3-cis-7-myristoleoyl-[acyl-carrier protein]  (cytosol)
   Genes: WP_085390072.1

64. Enoyl-[acyl-carrier-protein] reductase (NADH) (n-C14:1) (EAR141x), EC 1.3.1.9
   H+ + NADH + Trans-3-cis-7-myristoleoyl-[acyl-carrier protein] → NAD+ + Cis-tetradec-7-enoyl-[acyl-carrier protein] (n-C14:1)  (cytosol)
   Genes: WP_085389372.1 or WP_085390316.1

65. Enoyl-[acyl-carrier-protein] reductase (NADPH) (n-C14:1) (EAR141y), EC 1.3.1.10
   H+ + NADPH + Trans-3-cis-7-myristoleoyl-[acyl-carrier protein] → NADP+ + Cis-tetradec-7-enoyl-[acyl-carrier protein] (n-C14:1)  (cytosol)
   Genes: WP_085389372.1

66. Enoyl-[acyl-carrier-protein] reductase (NADPH) (n-C12:1) (EAR121y), EC 1.3.1.10
   H+ + NADPH + Trans-3-cis-5-dodecenoyl-[acyl-carrier protein] → Cis-dodec-5-enoyl-[acyl-carrier protein] (n-C12:1) + NADP+  (cytosol)
   Genes: WP_085389372.1

67. Enoyl-[acyl-carrier-protein] reductase (NADPH) (n-C8:0) (EAR80y), EC 2.3.1.86
   H+ + NADPH + Trans-Oct-2-enoyl-[acyl-carrier protein] → NADP+ + Octanoyl-ACP (n-C8:0ACP)  (cytosol)
   Genes: WP_085389372.1

68. Enoyl-[acyl-carrier-protein] reductase (NADPH) (n-C6:0) (EAR60y), EC 2.3.1.86
   H+ + NADPH + Trans-Hex-2-enoyl-[acyl-carrier protein] → Hexanoyl-ACP (n-C6:0ACP) + NADP+  (cytosol)
   Genes: WP_085389372.1

69. Enoyl-[acyl-carrier-protein] reductase (NADPH) (n-C4:0) (EAR40y), EC 2.3.1.86
   But-2-enoyl-[acyl-carrier protein] + H+ + NADPH → Butyryl-ACP (n-C4:0ACP) + NADP+  (cytosol)
   Genes: WP_085389372.1

70. D-alanine-D-alanine ligase (reversible) (ALAALAr), EC 6.3.2.4
   2 D-Alanine + ATP ⇌ ADP + D-Alanyl-D-alanine + H+ + Phosphate  (cytosol)
   Genes: WP_085390043.1

71. UDP-N-acetylmuramoyl-L-alanyl-D-glutamyl-meso-2,6-diaminopimeloyl-D-alanyl-D-alanine synthetase (UGMDDS), EC 6.3.2.10
   D-Alanyl-D-alanine + ATP + UDP-N-acetylmuramoyl-L-alanyl-D-gamma-glutamyl-meso-2,6-diaminopimelate → ADP + H+ + Phosphate + UDP-N-acetylmuramoyl-L-alanyl-D-glutamyl-meso-2,6-diaminopimeloyl-D-alanyl-D-alanine  (cytosol)
   Genes: WP_085390034.1

72. Phospho-N-acetylmuramoyl-pentapeptide-transferase (meso-2,6-diaminopimelate) (PAPPT3), EC 2.7.8.13
   Undecaprenyl phosphate + UDP-N-acetylmuramoyl-L-alanyl-D-glutamyl-meso-2,6-diaminopimeloyl-D-alanyl-D-alanine → Undecaprenyl-diphospho-N-acetylmuramoyl-L-alanyl-D-glutamyl-meso-2,6-diaminopimeloyl-D-alanyl-D-alanine + UMP  (cytosol)
   Genes: WP_085390036.1

73. UDP-N-acetylglucosamine-N-acetylmuramyl-(pentapeptide)pyrophosphoryl-undecaprenol N-acetylglucosamine transferase (UAGPT3), EC 2.4.1.227
   UDP-N-acetyl-D-glucosamine + Undecaprenyl-diphospho-N-acetylmuramoyl-L-alanyl-D-glutamyl-meso-2,6-diaminopimeloyl-D-alanyl-D-alanine → H+ + Undecaprenyl-diphospho-N-acetylmuramoyl-(N-acetylglucosamine)-L-ala-D-glu-meso-2,6-diaminopimeloyl-D-ala-D-ala + UDP  (cytosol)
   Genes: WP_085390041.1

74. Fatty-acid-CoA ligase (decanoate transport via vectoral Co-A coupling) (FACOAL100t2pp)
   ATP [cytosol] + CoA [cytosol] + Decanoate (n-C10:0) [periplasm] + H+ [periplasm] → AMP [cytosol] + Decanoyl-CoA (n-C10:0CoA) [cytosol] + H+ [cytosol] + Diphosphate [cytosol]
   Genes: WP_085389684.1

75. Fatty-acid-CoA thioesterase (decanoate) (FACOAE100), EC 3.1.2.2
   Decanoyl-CoA (n-C10:0CoA) + H2O → CoA + Decanoate (n-C10:0) + H+  (cytosol)

76. Fatty-acid-CoA ligase (dodecanoate transport via vectoral Co-A coupling) (FACOAL120t2pp)
   ATP [cytosol] + CoA [cytosol] + Dodecanoate (n-C12:0) [periplasm] + H+ [periplasm] → AMP [cytosol] + Dodecanoyl-CoA (n-C12:0CoA) [cytosol] + H+ [cytosol] + Diphosphate [cytosol]
   Genes: WP_085389684.1

77. Fatty-acid-CoA thioesterase (dodecanoate) (FACOAE120), EC 3.1.2.2
   Dodecanoyl-CoA (n-C12:0CoA) + H2O → CoA + Dodecanoate (n-C12:0) + H+  (cytosol)

78. Fatty-acid-CoA ligase (tetradecanoate transport via vectoral Co-A coupling) (FACOAL140t2pp)
   ATP [cytosol] + CoA [cytosol] + H+ [periplasm] + Tetradecanoate (n-C14:0) [periplasm] → AMP [cytosol] + H+ [cytosol] + Diphosphate [cytosol] + Tetradecanoyl-CoA (n-C14:0CoA) [cytosol]
   Genes: WP_085389684.1

79. Fatty-acid-CoA thioesterase (tetradecanoate) (FACOAE140), EC 3.1.2.2
   H2O + Tetradecanoyl-CoA (n-C14:0CoA) → CoA + H+ + Tetradecanoate (n-C14:0)  (cytosol)
   Genes: WP_085389660.1

80. Fatty-acid-CoA ligase (tetradecenoate transport via vectoral Co-A coupling) (FACOAL141t2pp)
   ATP [cytosol] + CoA [cytosol] + H+ [periplasm] + Tetradecenoate (n-C14:1) [periplasm] → AMP [cytosol] + H+ [cytosol] + Diphosphate [cytosol] + Tetradecenoyl-CoA (n-C14:1CoA) [cytosol]
   Genes: WP_085389684.1

81. Fatty-acid-CoA thioesterase (tetradecenoate) (FACOAE141)
   H2O + Tetradecenoyl-CoA (n-C14:1CoA) → CoA + H+ + Tetradecenoate (n-C14:1)  (cytosol)

82. Fatty-acid-CoA ligase (hexadecanoate transport via vectoral Co-A coupling) (FACOAL160t2pp)
   ATP [cytosol] + CoA [cytosol] + H+ [periplasm] + Hexadecanoate (n-C16:0) [periplasm] → AMP [cytosol] + H+ [cytosol] + Palmitoyl-CoA (n-C16:0CoA) [cytosol] + Diphosphate [cytosol]
   Genes: WP_085389684.1

83. Fatty-acid-CoA thioesterase (hexadecanoate) (FACOAE160), EC 3.1.2.22
   H2O + Palmitoyl-CoA (n-C16:0CoA) → CoA + H+ + Hexadecanoate (n-C16:0)  (cytosol)
   Genes: WP_085389660.1

84. Fatty-acid-CoA ligase (hexadecenoate transport via vectoral Co-A coupling) (FACOAL161t2pp)
   ATP [cytosol] + CoA [cytosol] + H+ [periplasm] + Hexadecenoate (n-C16:1) [periplasm] → AMP [cytosol] + H+ [cytosol] + Hexadecenoyl-CoA (n-C16:1CoA) [cytosol] + Diphosphate [cytosol]
   Genes: WP_085389684.1

85. Fatty-acid-CoA thioesterase (hexadecenoate) (FACOAE161)
   H2O + Hexadecenoyl-CoA (n-C16:1CoA) → CoA + H+ + Hexadecenoate (n-C16:1)  (cytosol)
   Genes: WP_085389660.1

86. Fatty-acid-CoA ligase (octadecanoate transport via vectoral Co-A coupling) (FACOAL180t2pp)
   ATP [cytosol] + CoA [cytosol] + H+ [periplasm] + Octadecanoate (n-C18:0) [periplasm] → AMP [cytosol] + H+ [cytosol] + Diphosphate [cytosol] + Stearoyl-CoA (n-C18:0CoA) [cytosol]
   Genes: WP_085389684.1

87. Fatty-acid-CoA thioesterase (octadecanoate) (FACOAE180), EC 3.1.2.2
   H2O + Stearoyl-CoA (n-C18:0CoA) → CoA + H+ + Octadecanoate (n-C18:0)  (cytosol)

88. Fatty-acid-CoA ligase (octadecenoate transport via vectoral Co-A coupling) (FACOAL181t2pp)
   ATP [cytosol] + CoA [cytosol] + H+ [periplasm] + Octadecenoate (n-C18:1) [periplasm] → AMP [cytosol] + H+ [cytosol] + Octadecenoyl-CoA (n-C18:1CoA) [cytosol] + Diphosphate [cytosol]
   Genes: WP_085389684.1

89. Fatty-acid-CoA thioesterase (octadecenoate) (FACOAE181)
   H2O + Octadecenoyl-CoA (n-C18:1CoA) → CoA + H+ + Octadecenoate (n-C18:1)  (cytosol)

90. Fatty-acid-CoA ligase (hexanoate transport via vectoral Co-A coupling) (FACOAL60t2pp)
   ATP [cytosol] + CoA [cytosol] + H+ [periplasm] + Hexanoate (n-C6:0) [periplasm] → AMP [cytosol] + H+ [cytosol] + Hexanoyl-CoA (n-C6:0CoA) [cytosol] + Diphosphate [cytosol]
   Genes: WP_085389684.1

91. Fatty-acid-CoA thioesterase (hexanoate) (FACOAE60)
   H2O + Hexanoyl-CoA (n-C6:0CoA) → CoA + H+ + Hexanoate (n-C6:0)  (cytosol)

92. Fatty-acid-CoA ligase (octanoate transport via vectoral Co-A coupling) (FACOAL80t2pp)
   ATP [cytosol] + CoA [cytosol] + H+ [periplasm] + Octanoate (n-C8:0) [periplasm] → AMP [cytosol] + H+ [cytosol] + Octanoyl-CoA (n-C8:0CoA) [cytosol] + Diphosphate [cytosol]
   Genes: WP_085389684.1

93. Fatty-acid-CoA thioesterase (octanoate) (FACOAE80)
   H2O + Octanoyl-CoA (n-C8:0CoA) → CoA + H+ + Octanoate (n-C8:0)  (cytosol)

94. Glucosamine-1-phosphate N-acetyltransferase (G1PACT), EC 2.3.1.157
   Acetyl-CoA + D-Glucosamine 1-phosphate → N-Acetyl-D-glucosamine 1-phosphate + CoA + H+  (cytosol)
   Genes: WP_085390082.1 or WP_085390600.1

95. UDP-N-acetylglucosamine diphosphorylase (UAGDP), EC 2.7.7.23
   N-Acetyl-D-glucosamine 1-phosphate + H+ + UTP → Diphosphate + UDP-N-acetyl-D-glucosamine  (cytosol)
   Genes: WP_085390082.1 or WP_085390600.1

96. UDP-N-acetylglucosamine 1-carboxyvinyltransferase (UAGCVT), EC 2.5.1.7
   Phosphoenolpyruvate + UDP-N-acetyl-D-glucosamine → Phosphate + UDP-N-acetyl-3-O-(1-carboxyvinyl)-D-glucosamine  (cytosol)
   Genes: WP_085389968.1

97. UDP-N-acetylenolpyruvoylglucosamine reductase (UAPGR), EC 1.3.1.98
   H+ + NADPH + UDP-N-acetyl-3-O-(1-carboxyvinyl)-D-glucosamine → NADP+ + UDP-N-acetylmuramate  (cytosol)
   Genes: WP_085389718.1

98. UDP-N-acetylmuramoyl-L-alanine synthetase (UAMAS), EC 6.3.2.8
   L-Alanine + ATP + UDP-N-acetylmuramate → ADP + H+ + Phosphate + UDP-N-acetylmuramoyl-L-alanine  (cytosol)
   Genes: WP_085390042.1

99. UDP-N-acetylmuramoyl-L-alanyl-D-glutamate synthetase (UAMAGS), EC 6.3.2.9
   ATP + D-Glutamate + UDP-N-acetylmuramoyl-L-alanine → ADP + H+ + Phosphate + UDP-N-acetylmuramoyl-L-alanyl-D-glutamate  (cytosol)
   Genes: WP_085390039.1

100. UDP-N-acetylmuramoyl-L-alanyl-D-glutamyl-meso-2,6-diaminopimelate synthetase (UAAGDS), EC 6.3.2.13
   Meso-2,6-Diaminoheptanedioate + ATP + UDP-N-acetylmuramoyl-L-alanyl-D-glutamate → ADP + H+ + Phosphate + UDP-N-acetylmuramoyl-L-alanyl-D-gamma-glutamyl-meso-2,6-diaminopimelate  (cytosol)
   Genes: WP_085390032.1

101. Alpha-D-glucose cytidylyltransferase (G1PCTYT), EC 2.7.7.33
   CTP + D-Glucose 1-phosphate + H+ ⇌ Diphosphate + CDP-glucose  (cytosol)

102. CDP glucose 4 6 dehydratase (CDPGLC46DH), EC 4.2.1.45
   CDP-glucose → H2O + CDP-4-dehydro-6-deoxy-D-glucose  (cytosol)

103. CDP 4 dehydro 6 deoxyglucose reductase (CDP4D6DGLCRx)
   H+ + NADH + CDP-4-dehydro-6-deoxy-D-glucose → H2O + NAD+ + CDP-4-dehydro-3-6-dideoxy-D-glucose  (cytosol)

104. CDP abequose synthase (CDPABEQS)
   H+ + NADH + CDP-4-dehydro-3-6-dideoxy-D-glucose → NAD+ + CDP-abequose  (cytosol)

105. Glucose-1-phosphate thymidylyltransferase (G1PTT), EC 2.7.7.24
   DTTP + D-Glucose 1-phosphate + H+ → DTDPglucose + Diphosphate  (cytosol)
   Genes: WP_085390321.1

106. DTDPglucose 4,6-dehydratase (TDPGDH), EC 4.2.1.46
   DTDPglucose → DTDP-4-dehydro-6-deoxy-D-glucose + H2O  (cytosol)
   Genes: WP_085390322.1 or WP_085391110.1

107. DTDP-4-dehydrorhamnose 3,5-epimerase (TDPDRE), EC 5.1.3.13
   DTDP-4-dehydro-6-deoxy-D-glucose → DTDP-4-dehydro-6-deoxy-L-mannose  (cytosol)
   Genes: WP_085390320.1

108. DTDP-4-dehydrorhamnose reductase (TDPDRR), EC 1.1.1.133
   DTDP-4-dehydro-6-deoxy-L-mannose + H+ + NADPH → DTDP-L-rhamnose + NADP+  (cytosol)
   Genes: WP_085390319.1

109. UTP-glucose-1-phosphate uridylyltransferase (irreversible) (GALUi), EC 2.7.7.9
   D-Glucose 1-phosphate + H+ + UTP → Diphosphate + UDPglucose  (cytosol)
   Genes: WP_085389538.1

110. UDPglucose 6-dehydrogenase (UDPGD), EC 1.1.1.22
   H2O + 2 NAD+ + UDPglucose → 3 H+ + 2 NADH + UDP-D-glucuronate  (cytosol)
   Genes: WP_085391123.1

111. GDP-mannose phyrophosphatase (GDPMNP), EC 3.6.1.21
   GDP-D-mannose + H2O → GMP + 2 H+ + D-Mannose 1-phosphate  (cytosol)

112. Glutamine-fructose-6-phosphate transaminase (GF6PTA), EC 2.6.1.16
   D-Fructose 6-phosphate + L-Glutamine → D-Glucosamine 6-phosphate + L-Glutamate  (cytosol)
   Genes: WP_085390598.1

113. Phosphoglucosamine mutase (PGAMT), EC 5.4.2.10
   D-Glucosamine 1-phosphate ⇌ D-Glucosamine 6-phosphate  (cytosol)
   Genes: WP_085391210.1

114. Glutamate racemase (GLUR), EC 5.1.1.3
   D-Glutamate ⇌ L-Glutamate  (cytosol)
   Genes: WP_085391039.1

115. Myo-inositol 1-phosphatase (MI1PP), EC 3.1.3.25
   H2O + 1D-myo-Inositol 1-phosphate → Myo-Inositol + Phosphate  (cytosol)
   Genes: WP_085389283.1 or WP_085389439.1

116. O-antigen Acetyl-Transferase (OACT)
   Acetyl-CoA + Undecaprenyl diphosphate galactose-rhamnose-mannose-abequose → CoA + Undecaprenyl diphosphate galactose-rhamnose-mannose-abequose-acetyl  (cytosol)

117. Undecaprenyl-diphosphatase (UDCPDP)
   H2O + Undecaprenyl diphosphate → H+ + Phosphate + Undecaprenyl phosphate  (cytosol)
   Genes: WP_085389777.1 or WP_085390293.1

118. Undecaprenyl phosphate 4-amino-4-deoxy L-arabinose synthase (UPLA4NT)
   Undecaprenyl phosphate + Uridine 5''-diphospho-{beta}-4-deoxy-4-amino-L-arabinose → Undecaprenyl phosphate-4-amino-4-deoxy-L-arabinose + UDP  (cytosol)

Genes: WP_085390072.1, WP_085389220.1, WP_085389611.1, WP_085391052.1, WP_085389193.1, WP_085389781.1, WP_085389782.1, WP_085391049.1, WP_085389837.1, WP_085390043.1, WP_085389372.1, WP_085390316.1, WP_085389660.1, WP_085389684.1, WP_085390082.1, WP_085390600.1, WP_085390321.1, WP_085389538.1, WP_085390598.1, WP_085391039.1, WP_085389283.1, WP_085389439.1, WP_085390036.1, WP_085391210.1, WP_085390320.1, WP_085390319.1, WP_085390322.1, WP_085391110.1, WP_085390032.1, WP_085389968.1, WP_085390041.1, WP_085390039.1, WP_085390042.1, WP_085389718.1, WP_085389777.1, WP_085390293.1, WP_085391123.1, WP_085390034.1